Organism: Amycolatopsis methanolica 239. Proteins placed by automatic annotation (unreviewed entries).

Sub-pathway: heme O from protoheme
Step 1 of 1: heme o synthase (EC 2.5.1.141). Genes: cyoE (AMETH_4091, A0A076MTC0)
  heme b + (2E,6E)-farnesyl diphosphate + H2O = Fe(II)-heme o + diphosphate [RHEA:28070]

Pathway: heme O biosynthesis (porphyrin-containing compound metabolism) in Amycolatopsis methanolica 239.
